Organism: Nonomuraea maritima. Proteins placed by automatic annotation (unreviewed entries).

Sub-pathway: 7,8-dihydroneopterin triphosphate from GTP
Step 1 of 1: GTP cyclohydrolase I (EC 3.5.4.16). Genes: folE (SAMN05421874_110180, A0A1G9E8V3)
  GTP + H2O = 7,8-dihydroneopterin 3'-triphosphate + formate + H(+) [RHEA:17473]

Pathway: 7,8-dihydroneopterin triphosphate biosynthesis (cofactor biosynthesis) in Nonomuraea maritima.
